# ABC transporters - Idiomarina loihiensis GSL 199
KEGG pathway ili02010
Organism: Idiomarina loihiensis GSL 199 (Prokaryotes > Bacteria > other Gammaproteobacteria > Idiomarina)
The steps and any description are KEGG's general ones. This genome's genes are matched to them by orthology.
Class: Environmental Information Processing > Membrane transport

The ATP-binding cassette (ABC) transporters form one of the largest known protein families, and are widespread in bacteria, archaea, and eukaryotes. They couple ATP hydrolysis to active transport of a wide variety of substrates such as ions, sugars, lipids, sterols, peptides, proteins, and drugs. The structure of a prokaryotic ABC transporter usually consists of three components; typically two integral membrane proteins each having six transmembrane segments, two peripheral proteins that bind and hydrolyze ATP, and a periplasmic (or lipoprotein) substrate-binding protein. Many of the genes for the three components form operons as in fact observed in many bacterial and archaeal genomes. On the other hand, in a typical eukaryotic ABC transporter, the membrane spanning protein and the ATP-binding protein are fused, forming a multi-domain protein with the membrane-spanning domain (MSD) and the nucleotide-binding domain (NBD).

## Interactions and regulation (reference wiring, genes placed by orthology)
* Orthophosphate is linked to the complex of K734_10610 [pstB] + K734_10615 [pstA] + K734_10620 [pstC] + K734_10625 [pstS] (relation type not given).
* Sodium cation is linked to the complex of K734_02405 [natA] + K734_02410 [natB] (relation type not given).
* Fe3+ is linked to the complex of K734_05335 [afuC] + K734_05330 [afuB] + K734_05325 [afuA] (relation type not given).
* Lipoprotein is linked to the complex of K734_07630 [lolD] + K734_07625 [lolC_E_F]/K734_07635 [lolC_E_F] (relation type not given).
* Lipopolysaccharide is linked to the complex of K734_01990 [lptB] + K734_09800 [lptG] + K734_09805 [lptF] (relation type not given).
* Heme is linked to the complex of K734_05565 [ccmA] + K734_05560 [ccmB] + K734_05555 [ccmC] (relation type not given).
* Phospholipid is linked to the complex of K734_02020 [mlaF] + K734_02025 [mlaE] + K734_02035 [mlaC] + K734_02030 [mlaD] + K734_02040 [mlaB] (relation type not given).

## Genes
* K734_05325: iron ABC transporter substrate-binding protein [K02012]
* K734_05330: iron ABC transporter permease [K02011]
* K734_05335: iron ABC transporter ATPase [K02010; EC 7.2.2.7]
* K734_02035: organic solvent ABC transporter [K07323]
* K734_02030: organic solvent ABC transporter substrate-binding protein [K02067]
* K734_02025: organic solvent resistance ABC transporter permease [K02066]
* K734_02040: STAS domain-containing protein [K07122]
* K734_02020: organic solvent resistance ABC transporter ATPase [K02065]
* K734_10625: phosphate ABC transporter substrate-binding protein [K02040]
* K734_10620: phosphate ABC transporter permease [K02037]
* K734_10615: phosphate ABC transporter permease [K02038]
* K734_10610: phosphate ABC transporter ATPase [K02036; EC 7.3.2.1]
* K734_03675: peptide ABC transporter substrate-binding protein [K19226]
* K734_03680: peptide ABC transporter permease [K19227]
* K734_03685: peptide ABC transporter permease [K19228]
* K734_03690: peptide ABC transporter ATPase [K19229]
* K734_03695: peptide ABC transporter ATPase [K19230]
* K734_02410: Na+ ABC transporter permease [K09696]
* K734_02405: ABC transporter-like protein [K09697; EC 7.2.2.4]
* K734_07625: lipoprotein release ABC transporter permease [K09808]
* K734_07635: lipoprotein release ABC transporter permease [K09808]
* K734_07630: lipoprotein release ABC transporter ATPase [K09810; EC 7.6.2.-]
* K734_05550: heme exporter protein D [K02196]
* K734_05555: cytochrome C biogenesis ABC transporter permease [K02195]
* K734_05560: cytochrome C biogenesis ABC transporter permease [K02194]
* K734_05565: cytochrome C biogenesis ABC transporter ATPase [K02193; EC 7.6.2.5]
* K734_09805: permease [K07091]
* K734_09800: lipopolysaccharide ABC transporter permease [K11720]
* K734_01990: ABC transporter ATPase [K06861; EC 7.5.2.5]
* K734_01140: cell division protein FtsX [K09811]
* K734_01135: hypothetical protein [K09812]
* K734_07610: multidrug ABC transporter ATPase and permease [K11085; EC 7.5.2.6]
* K734_12785: multidrug ABC transporter ATPase and permease [K18893]
